L-histidine degradation into L-glutamate in Listeria kieliensis

Class: Amino-acid degradation. Proteins placed by automatic annotation (unreviewed entries).

Sub-pathway: N-formimidoyl-L-glutamate from L-histidine
Step 1 of 3: histidine ammonia-lyase (EC 4.3.1.3). Genes: hutH (UR08_00125, A0A3D8TSQ5)
  L-histidine = trans-urocanate + NH4(+) [RHEA:21232]
Step 2 of 3: urocanate hydratase (EC 4.2.1.49). Genes: UR08_00090 (A0A3D8TT48)
  4-imidazolone-5-propanoate = trans-urocanate + H2O [RHEA:13101]
Step 3 of 3: imidazolonepropionase (EC 3.5.2.7). Genes: hutI (UR08_00095, A0A3D8TSS8)
  4-imidazolone-5-propanoate + H2O = N-formimidoyl-L-glutamate [RHEA:23660]

Not placed at a step:
Other members. Genes: UR08_00100 (A0A3D8TVQ7)
